Oxidative phosphorylation in Pararhizobium antarcticum

Class: Energy metabolism. Proteins placed by automatic annotation (unreviewed entries).

Member: cytochrome-c oxidase (EC 7.1.1.9). Genes: AX760_04640 (A0A657LS04), AX760_01655 (A0A657LUG5)
  4 Fe(II)-[cytochrome c] + O2 + 8 H(+)(in) = 4 Fe(III)-[cytochrome c] + 2 H2O + 4 H(+)(out) [RHEA:11436]
Other members. Genes: AX760_04655 (A0A657LQE9)
